# Carbon fixation pathways in prokaryotes - Novosphingobium pentaromativorans
KEGG pathway npn00720
Organism: Novosphingobium pentaromativorans (Prokaryotes > Bacteria > Alphaproteobacteria > Novosphingobium)
Genes are placed on KEGG's reference pathway by orthology. The organism may not use every step.
Class: Metabolism > Energy metabolism

[Phosphate acetyltransferase-acetate kinase pathway, acetyl-CoA => acetate (module M00579, complete in this genome)]
Step 1: Acetyl-CoA <=> Acetyl phosphate. Acetyl-CoA + Orthophosphate <=> CoA + Acetyl phosphate (R00230, EC 2.3.1.8). Catalysed by phosphate acetyltransferase: JI59_23130.
Step 2: Acetyl phosphate <=> Acetate. ATP + Acetate <=> ADP + Acetyl phosphate (R00315, EC 2.7.2.1). Catalysed by acetate kinase: JI59_23135.

[Reductive citrate cycle (Arnon-Buchanan cycle) (module M00173, partly present)]
Step 1: Acetyl-CoA => Pyruvate. 2 Reduced ferredoxin + Acetyl-CoA + CO2 + 2 H+ <=> 2 Oxidized ferredoxin + Pyruvate + CoA (R01196, EC 1.2.7.11). Catalysed by 2-oxoglutarate/2-oxoacid ferredoxin oxidoreductase subunit alpha: JI59_01290; 2-oxoglutarate/2-oxoacid ferredoxin oxidoreductase subunit beta: JI59_01295.
Step 2: Pyruvate => Phosphoenolpyruvate. ATP + Pyruvate + H2O <=> AMP + Phosphoenolpyruvate + Orthophosphate (R00199, EC 2.7.9.2). Catalysed by pyruvate, water dikinase: JI59_00370, JI59_23445. Alternatively: ATP + Pyruvate + Orthophosphate <=> AMP + Phosphoenolpyruvate + Diphosphate (R00206, EC 2.7.9.1). Catalysed by pyruvate, orthophosphate dikinase: JI59_21920, JI59_03895.
Step 3: Phosphoenolpyruvate => Oxaloacetate. Orthophosphate + Oxaloacetate <=> H2O + Phosphoenolpyruvate + CO2 (R00345, EC 4.1.1.31). Catalysed by phosphoenolpyruvate carboxylase: JI59_14090.
Step 4: Oxaloacetate => (S)-Malate. (S)-Malate + NAD+ <=> Oxaloacetate + NADH + H+ (R00342, EC 1.1.1.37). Catalysed by malate dehydrogenase: JI59_15555.
Step 5: (S)-Malate <=> Fumarate. (S)-Malate <=> Fumarate + H2O (R01082, EC 4.2.1.2). Catalysed by fumarate hydratase, class I: JI59_11715; fumarate hydratase, class II: JI59_09640.
Step 6: Fumarate <=> Succinate. Quinone + Succinate <=> Hydroquinone + Fumarate (R02164, EC 1.3.5.1). Catalysed by succinate dehydrogenase flavoprotein subunit: JI59_01245; succinate dehydrogenase iron-sulfur subunit: JI59_19175; succinate dehydrogenase cytochrome b subunit: JI59_01235; succinate dehydrogenase membrane anchor subunit: JI59_01240.
Step 7: Succinate => Succinyl-CoA. ATP + Succinate + CoA <=> ADP + Orthophosphate + Succinyl-CoA (R00405, EC 6.2.1.5). Catalysed by succinyl-CoA synthetase alpha subunit: JI59_15550; succinyl-CoA synthetase beta subunit: sucC (JI59_11390).
Step 8: Succinyl-CoA => 2-Oxoglutarate. 2 Reduced ferredoxin + Succinyl-CoA + CO2 + 2 H+ <=> 2 Oxidized ferredoxin + 2-Oxoglutarate + CoA (R01197, EC 1.2.7.11, 1.2.7.3). Catalysed by 2-oxoglutarate/2-oxoacid ferredoxin oxidoreductase subunit alpha: JI59_01290; 2-oxoglutarate/2-oxoacid ferredoxin oxidoreductase subunit beta: JI59_01295.
Step 9: 2-Oxoglutarate => Isocitrate. Isocitrate + NADP+ <=> 2-Oxoglutarate + CO2 + NADPH + H+ (R00267, EC 1.1.1.42). Catalysed by isocitrate dehydrogenase: JI59_01370.
Step 10: Isocitrate => cis-Aconitate. Isocitrate <=> cis-Aconitate + H2O (R01900, EC 4.2.1.3). Catalysed by aconitate hydratase: JI59_10090; aconitate hydratase 2 / 2-methylisocitrate dehydratase: JI59_06225.
Step 11: cis-Aconitate => Citrate. Citrate <=> cis-Aconitate + H2O (R01325, EC 4.2.1.3). Catalysed by aconitate hydratase: JI59_10090; aconitate hydratase 2 / 2-methylisocitrate dehydratase: JI59_06225.
Step 12: Citrate => (3S)-Citryl-CoA. Reaction R01322. No gene is listed for this step.
Step 13: (3S)-Citryl-CoA => Oxaloacetate + Acetyl-CoA. Reaction R00354. No gene is listed for this step.

[Further reactions]
- Acetyl-CoA => Malonyl-CoA. ATP + Acetyl-CoA + HCO3- <=> ADP + Orthophosphate + Malonyl-CoA (R00742, EC 6.4.1.2). Catalysed by acetyl-CoA carboxylase, biotin carboxylase subunit: JI59_17120; acetyl-CoA carboxylase carboxyl transferase subunit alpha: JI59_17115; acetyl-CoA carboxylase carboxyl transferase subunit beta: JI59_17130; acetyl-CoA carboxylase biotin carboxyl carrier protein: JI59_17125.
- (S)-Methylmalonyl-CoA => (R)-Methylmalonyl-CoA. (R)-Methylmalonyl-CoA <=> (S)-Methylmalonyl-CoA (R02765, EC 5.1.99.1). Catalysed by methylmalonyl-CoA/ethylmalonyl-CoA epimerase: JI59_01700.
- (R)-Methylmalonyl-CoA <=> Succinyl-CoA (R00833, EC 5.4.99.2). Catalysed by methylmalonyl-CoA mutase: JI59_01705.
- 2-Methylfumaryl-CoA <=> 3-Methylfumaryl-CoA (R09283, EC 5.4.1.3). Catalysed by 2-methylfumaryl-CoA isomerase: JI59_17595.
- 3-Methylfumaryl-CoA => (3S)-Citramalyl-CoA. 3-Methylfumaryl-CoA + H2O <=> (3S)-Citramalyl-CoA (R09282, EC 4.2.1.153). Catalysed by 3-methylfumaryl-CoA hydratase: JI59_17590.
- Acetoacetyl-CoA => Acetyl-CoA. 2 Acetyl-CoA <=> CoA + Acetoacetyl-CoA (R00238, EC 2.3.1.16, 2.3.1.9). Catalysed by acetyl-CoA C-acetyltransferase: JI59_08635, JI59_01695, JI59_09705, JI59_02890, JI59_17580, JI59_21575.
- 10-Formyltetrahydrofolate => 5,10-Methenyltetrahydrofolate. 5,10-Methenyltetrahydrofolate + H2O <=> 10-Formyltetrahydrofolate + H+ (R01655, EC 3.5.4.9). Catalysed by methylenetetrahydrofolate dehydrogenase (NADP+) / methenyltetrahydrofolate cyclohydrolase: JI59_20180, JI59_12910.
- 5,10-Methenyltetrahydrofolate => 5,10-Methylenetetrahydrofolate. 5,10-Methylenetetrahydrofolate + NADP+ <=> 5,10-Methenyltetrahydrofolate + NADPH (R01220, EC 1.5.1.5). Catalysed by methylenetetrahydrofolate dehydrogenase (NADP+) / methenyltetrahydrofolate cyclohydrolase: JI59_20180, JI59_12910.
- 5,10-Methylenetetrahydrofolate => 5-Methyltetrahydrofolate. 5-Methyltetrahydrofolate + NAD+ <=> 5,10-Methylenetetrahydrofolate + NADH + H+ (R07168, EC 1.5.1.54). Catalysed by methylenetetrahydrofolate reductase (NADH): JI59_20205, JI59_10050.
- Acetate => Acetyl-CoA. ATP + Acetate + CoA <=> AMP + Diphosphate + Acetyl-CoA (R00235, EC 6.2.1.1). Catalysed by acetyl-CoA synthetase: JI59_00435, JI59_03635.

[Modules complete in this genome]
- Phosphate acetyltransferase-acetate kinase pathway, acetyl-CoA => acetate (M00579)
